UMP biosynthesis via de novo pathway in Magnetospirillum aberrantis SpK

Class: Pyrimidine metabolism. Proteins placed by automatic annotation (unreviewed entries).

Sub-pathway: (S)-dihydroorotate from bicarbonate
Step 1 of 3: carbamoyl-phosphate synthase (glutamine-hydrolyzing) (EC 6.3.5.5); glutaminase (EC 3.5.1.2). Genes: carA (G4223_11195, A0A7C9UZN4)
  hydrogencarbonate + L-glutamine + 2 ATP + H2O = carbamoyl phosphate + L-glutamate + 2 ADP + phosphate + 2 H(+) [RHEA:18633]
  L-glutamine + H2O = L-glutamate + NH4(+) [RHEA:15889]
Step 1 of 3: carbamoyl-phosphate synthase (glutamine-hydrolyzing) (EC 6.3.5.5); carbamoyl-phosphate synthase (ammonia) (EC 6.3.4.16). Genes: carB (G4223_11190, A0A7C9UX72)
  hydrogencarbonate + L-glutamine + 2 ATP + H2O = carbamoyl phosphate + L-glutamate + 2 ADP + phosphate + 2 H(+) [RHEA:18633]
  hydrogencarbonate + NH4(+) + 2 ATP = carbamoyl phosphate + 2 ADP + phosphate + 2 H(+) [RHEA:18029]
Step 2 of 3: aspartate carbamoyltransferase (EC 2.1.3.2). Genes: pyrB (G4223_14480, A0A7C9QV18)
  carbamoyl phosphate + L-aspartate = N-carbamoyl-L-aspartate + phosphate + H(+) [RHEA:20013]
Step 3 of 3: dihydroorotase (EC 3.5.2.3). Genes: pyrC (G4223_14475, A0A7C9QVR0)
  (S)-dihydroorotate + H2O = N-carbamoyl-L-aspartate + H(+) [RHEA:24296]

Sub-pathway: orotate from (S)-dihydroorotate (quinone route)
Step 1 of 1: dihydroorotate dehydrogenase (quinone) (EC 1.3.5.2). Genes: pyrD (G4223_18690, A0A7C9QWX3)
  (S)-dihydroorotate + a quinone = orotate + a quinol [RHEA:30187]

Sub-pathway: UMP from orotate
Step 1 of 2: orotate phosphoribosyltransferase (EC 2.4.2.10). Genes: pyrE (G4223_08630, A0A7C9UZ92)
  orotidine 5'-phosphate + diphosphate = orotate + 5-phospho-alpha-D-ribose 1-diphosphate [RHEA:10380]
Step 2 of 2: orotidine-5'-phosphate decarboxylase (EC 4.1.1.23). Genes: pyrF (G4223_18115, A0A7C9UZ07)
  orotidine 5'-phosphate + H(+) = UMP + CO2 [RHEA:11596]

Not placed at a step:
Other members. Genes: G4223_02180 (A0A7C9QRR6)
